Pentose phosphate pathway in Flavobacterium seoulense

Class: Carbohydrate degradation. Proteins placed by automatic annotation (unreviewed entries).

Sub-pathway: D-glyceraldehyde 3-phosphate and beta-D-fructose 6-phosphate from D-ribose 5-phosphate and D-xylulose 5-phosphate (non-oxidative stage)
Step 2 of 3: transaldolase (EC 2.2.1.2). Genes: tal (FEM21_21180, A0A066WLJ8)
  D-sedoheptulose 7-phosphate + D-glyceraldehyde 3-phosphate = D-erythrose 4-phosphate + beta-D-fructose 6-phosphate [RHEA:17053]
